A KEGG organism pathway
Organism: Acetoanaerobium noterae (Prokaryotes > Bacteria > Clostridia > Acetoanaerobium)
Derived from the reference map by orthology, which does not show that the pathway is active here.
Only part of this genome's gene assignments is listed here.

Reactions:
- 1D-myo-Inositol 3-phosphate => myo-Inositol. 1D-myo-Inositol 3-phosphate + H2O <=> myo-Inositol + Orthophosphate (R01187, EC 3.1.3.25). Catalysed by myo-inositol-1(or 4)-monophosphatase: suhB (ANDSL2_10830).
- Inositol 1-phosphate => myo-Inositol. Inositol 1-phosphate + H2O <=> myo-Inositol + Orthophosphate (R01185, EC 3.1.3.25). Catalysed by myo-inositol-1(or 4)-monophosphatase: suhB.
- Glycerone phosphate => D-Glyceraldehyde 3-phosphate. D-Glyceraldehyde 3-phosphate <=> Glycerone phosphate (R01015, EC 5.3.1.1). Catalysed by triosephosphate isomerase (TIM): tpiA (ANDSL2_06350).
- myo-Inositol 4-phosphate => myo-Inositol. myo-Inositol 4-phosphate + H2O <=> myo-Inositol + Orthophosphate (R01186, EC 3.1.3.25). Catalysed by myo-inositol-1(or 4)-monophosphatase: suhB.

Name of this pathway: Inositol phosphate metabolism - Acetoanaerobium noterae
KEGG pathway anot00562
Class: Metabolism > Carbohydrate metabolism
